Cytoskeleton organisation > cytoskeleton-plasma membrane-cell wall interface
Calamus simplicifolius, MapMan bin assignment (PLAZA 5.0)

Identifier: 20.6
Parent bin: Cytoskeleton organisation
Child terms with annotated genes: Cytoskeleton organisation > cytoskeleton-plasma membrane-cell wall interface > integrin-like protein (AT14a) (9)

Cytoskeleton organisation > cytoskeleton-plasma membrane-cell wall interface > integrin-like protein (AT14a) (9):
CALSI_Maker00027146, CALSI_Maker00015159, CALSI_Maker00023859, CALSI_Maker00013874, CALSI_Maker00041953, CALSI_Maker00001590, CALSI_Maker00000986, CALSI_Maker00000838, CALSI_Maker00029134
